MapMan bin: Phytohormone action > signalling peptides > NCRP (non-cysteine-rich-peptide) category > TDL-peptide activity > TDL-precursor polypeptide
Species: Petunia axillaris
Database: MapMan bin assignment (PLAZA 5.0)
Identifier: 11.10.1.7.1
Parent bin: Phytohormone action > signalling peptides > NCRP (non-cysteine-rich-peptide) category > TDL-peptide activity

Genes assigned to this bin (9):
Peaxi162Scf00008g10013, Peaxi162Scf00043g00032, Peaxi162Scf00050g00420, Peaxi162Scf00063g00411, Peaxi162Scf00063g00412, Peaxi162Scf00063g00413, Peaxi162Scf00063g00612, Peaxi162Scf00120g00014, Peaxi162Scf00120g00015
